Organism: Calocera cornea HHB12733. Proteins placed by automatic annotation (unreviewed entries).

Member: trimethyllysine dioxygenase (EC 1.14.11.8). Genes: CALCODRAFT_298062 (A0A165FMZ8)
  N(6),N(6),N(6)-trimethyl-L-lysine + 2-oxoglutarate + O2 = (3S)-3-hydroxy-N(6),N(6),N(6)-trimethyl-L-lysine + succinate + CO2 [RHEA:14181]

Pathway: carnitine biosynthesis (amine and polyamine biosynthesis) in Calocera cornea HHB12733.
